# Cytoskeleton organisation > microfilament network > actin-membrane compartment interaction

Organism: Oryza alta
Source: MapMan bin assignment (PLAZA 5.0)

Cytoskeleton organisation > microfilament network > actin-membrane compartment interaction > NET-type actin-membrane nexus protein families (27):
GWHGAZTO081998, GWHGAZTO067634, GWHGAZTO060922, GWHGAZTO000612, GWHGAZTO032482, GWHGAZTO032483, GWHGAZTO008606, GWHGAZTO032947, GWHGAZTO007202, GWHGAZTO025660, GWHGAZTO015781, GWHGAZTO093208, GWHGAZTO041060, GWHGAZTO053408, GWHGAZTO005837, GWHGAZTO092956, GWHGAZTO075606, GWHGAZTO059507, GWHGAZTO045479, GWHGAZTO058159, GWHGAZTO084201, GWHGAZTO005838, GWHGAZTO081371, GWHGAZTO041059, GWHGAZTO022231,
GWHGAZTO081533, GWHGAZTO035272

Identifier: 20.2.5
Parent bin: Cytoskeleton organisation > microfilament network
Child terms with annotated genes: Cytoskeleton organisation > microfilament network > actin-membrane compartment interaction > NET-type actin-membrane nexus protein families (27)
